Metabolic network rhea_DANRE of Danio rerio (Zebrafish) (Brachydanio rerio): one group of reactions.

- O-phospho-L-seryl-tRNA(Sec):L-selenocysteinyl-tRNA synthase: O-phospho-L-seryl-tRNA(Sec) + selenophosphate + H2O <=> L-Selenocysteinyl-tRNA(Sec) + 2 phosphate [generic compartment 1]. Genes: sepsecs

Group: Transferases: transferring selenium-containing groups (EC 2.9)
